Gut microbiome atlas model msp_1135: Tryptophan metabolism
Organism: unclassified Clostridiales 2 (metagenomic species pangenome msp_1135)
4 reactions.
The model file names no subsystems; reactions are grouped by the subsystem or pathway that their identifiers have in BiGG, VMH, KEGG or MetaCyc, so a group may be only a fragment of its pathway.

1. N-Formylanthranilate amidohydrolase, EC 3.5.1.9
   H2O + Formylanthranilate ⇌ Formate + H+ + Anthranilate  (cytosol)

2. N-Formyl-L-kynurenine amidohydrolase, EC 3.5.1.9
   H2O + N-Formylkynurenine ⇌ Formate + H+ + L-Kynurenine  (cytosol)

3. Aryl-formylamine amidohydrolase, EC 3.5.1.9
   H2O + 5-Hydroxy-N-formylkynurenine ⇌ Formate + H+ + 5-Hydroxykynurenine  (cytosol)

4. Indole-3-acetamide amidohydrolase, EC 3.5.1.4
   H2O + Indole-3-acetamide → NH3 + Indoleacetate  (cytosol)